AMP biosynthesis via salvage pathway in Butyricicoccus pullicaecorum 1.2

Class: Purine metabolism. Proteins placed by automatic annotation (unreviewed entries).

Sub-pathway: AMP from ADP
Step 1 of 1: adenylate kinase (EC 2.7.4.3). Genes: adk (HMPREF1526_02676, R8VT90)
  AMP + ATP = 2 ADP [RHEA:12973]
